EMBL GEMs Halolactibacillus alkaliphilus CGMCC 1 6843: Tyrosine metabolism
Organism: Halolactibacillus alkaliphilus CGMCC 1 6843
3 reactions and 1 gene.
The model file names no subsystems; reactions are grouped by the subsystem or pathway that their identifiers have in BiGG, VMH, KEGG or MetaCyc, so a group may be only a fragment of its pathway.

- 5-Carboxymethyl-2-hydroxymuconate => 5-Carboxy-2-oxohept-3-enedioate in the cytosol. 5 carboxymethyl 2 hydroxymuconate delta isomerase (EC 5.3.3.10), no gene assigned.
- 2-Hydroxyhepta-2-4-dienedioate <=> 2-Oxohept-3-ene-1,7-dioate in the cytosol. 2-hydroxyhepta-2,4-diene-1,7-dioate isomerase, encoded by WP_089799741.1.
- H2O + 2-Oxohept-3-ene-1,7-dioate => 2,4-Dihydroxyhept-2-enedioate in the cytosol. 2-oxo-hept-3-ene-1,7-dioate hydratase (EC 4.2.1.-), no gene assigned.